PpGpp biosynthesis in Saccharothrix saharensis

Class: Purine metabolism. Proteins placed by automatic annotation (unreviewed entries).

Sub-pathway: ppGpp from GTP
Step 1 of 2: GTP diphosphokinase (EC 2.7.6.5). Genes: FHX81_1969 (A0A543JA05)
  GTP + ATP = guanosine 3'-diphosphate 5'-triphosphate + AMP [RHEA:22088]
